Pathway: Oxidative phosphorylation - Chenopodium quinoa (quinoa)
KEGG pathway cqi00190
Organism: Chenopodium quinoa (quinoa) (Eukaryotes > Plants > Eudicots > Goosefoot family)
Genes are placed on KEGG's reference pathway by orthology. The organism may not use every step.
Only part of this genome's gene assignments is listed here.
Class: Metabolism > Energy metabolism

Reactions:
- Succinate + Quinone => Fumarate + Hydroquinone. Quinone + Succinate <=> Hydroquinone + Fumarate (R02164, EC 1.3.5.1). Catalysed by succinate dehydrogenase (ubiquinone) flavoprotein subunit: 110682479, 110685786, 110708623, 110736916; succinate dehydrogenase (ubiquinone) iron-sulfur subunit: 110681710, 110711834, 110717784, 110740304; succinate dehydrogenase (ubiquinone) cytochrome b560 subunit: 110687516, 110702017.
- Ubiquinone + NADH + H+ => Ubiquinol + NAD+. Ubiquinone + NADH + H+ + 4 H+ <=> Ubiquinol + NAD+ + 4 H+ (R11945, EC 7.1.1.2). Catalysed by NADH-ubiquinone oxidoreductase chain 2: nad2 (39331955); NADH-ubiquinone oxidoreductase chain 3: nad3 (39331950); NADH-ubiquinone oxidoreductase chain 4: nad4 (39331965); NADH-ubiquinone oxidoreductase chain 4L: nad4L (39331940); NADH-ubiquinone oxidoreductase chain 5: nad5 (39331938); NADH-ubiquinone oxidoreductase chain 6: nad6 (39331937); NADH dehydrogenase (ubiquinone) Fe-S protein 1: 110738998; NADH dehydrogenase (ubiquinone) Fe-S protein 2: nad7 (39331971); NADH dehydrogenase (ubiquinone) Fe-S protein 3: nad9 (39331976); NADH dehydrogenase (ubiquinone) Fe-S protein 8: 110698465, 110705085; NADH dehydrogenase (ubiquinone) flavoprotein 2: 110728950; NAD(P)H-quinone oxidoreductase subunit 1: ndhA (32958999); NAD(P)H-quinone oxidoreductase subunit 2: ndhB (32959007), ndhB (32959031); NAD(P)H-quinone oxidoreductase subunit 3: ndhC (32958947); NAD(P)H-quinone oxidoreductase subunit 4: ndhD (32958994); NAD(P)H-quinone oxidoreductase subunit 4L: ndhE (32958996); NAD(P)H-quinone oxidoreductase subunit 5: ndhF (32958991); NAD(P)H-quinone oxidoreductase subunit 6: ndhG (32958997); NAD(P)H-quinone oxidoreductase subunit H: ndhH (32959000); NAD(P)H-quinone oxidoreductase subunit I: ndhI (32958998); NAD(P)H-quinone oxidoreductase subunit J: ndhJ (32959026); NAD(P)H-quinone oxidoreductase subunit K: ndhK (32958946).
- Ubiquinone + Succinate <=> Ubiquinol + Fumarate (R13223, EC 1.3.5.1). Catalysed by succinate dehydrogenase (ubiquinone) flavoprotein subunit: 110682479, 110685786, 110708623, 110736916; succinate dehydrogenase (ubiquinone) iron-sulfur subunit: 110681710, 110711834, 110717784, 110740304.

Other genes on the map:
- 110703539: ubiquinol-cytochrome c reductase cytochrome b subunit [K00412]
- cob (39331964): ubiquinol-cytochrome c reductase cytochrome b subunit [K00412]
- 110711113: cytochrome b-c1 complex subunit 6-like [K00416]
- 110709499: uncharacterized protein LOC110709499 [K00417]
- 110729446: cytochrome b-c1 complex subunit 9-like [K00419]
- 110684558: soluble inorganic pyrophosphatase 1-like [K01507; EC 3.6.1.1]
- 110732333: soluble inorganic pyrophosphatase 1-like [K01507; EC 3.6.1.1]
- atpI (32958929): F-type H+-transporting ATPase subunit a [K02108]
- atp8 (39331929): ATP synthase subunit 8 [K02109]
- atpH (32958928): F-type H+-transporting ATPase subunit c [K02110]
- atpA (32959015): F-type H+/Na+-transporting ATPase subunit alpha [K02111; EC 7.1.2.2, 7.2.2.1]
- atpB (32958949): F-type H+/Na+-transporting ATPase subunit beta [K02112; EC 7.1.2.2, 7.2.2.1]
- 110711486: ATP synthase delta chain, chloroplastic-like [K02113]
- 110731711: uncharacterized protein LOC110731711 [K02113]
- atpE (32958950): F-type H+-transporting ATPase subunit epsilon [K02114]
- 110723845: ATP synthase gamma chain 2, chloroplastic-like [K02115]
- atp6 (39331961): F-type H+-transporting ATPase subunit a [K02126]
- 110703547: F-type H+-transporting ATPase subunit c [K02128]
- atp9 (39331939): F-type H+-transporting ATPase subunit c [K02128]
- atp1 (39331944): F-type H+-transporting ATPase subunit alpha [K02132]
- 110732461: F-type H+-transporting ATPase subunit epsilon [K02135]
- 110702606: uncharacterized protein LOC110702606 [K02140]
- 110701047: V-type proton ATPase subunit H-like [K02144]
- 110736379: V-type proton ATPase subunit H-like isoform X1 [K02144]
- 110699516: V-type proton ATPase catalytic subunit A-like [K02145; EC 7.1.2.2]
- 110697072: V-type proton ATPase subunit C-like [K02148]
- 110729675: V-type proton ATPase subunit C-like [K02148]
- 110715352: V-type proton ATPase subunit D-like [K02149]
- 110729855: V-type proton ATPase subunit G 1-like [K02152]
- 110723947: V-type proton ATPase subunit e2 [K02153]
- 110705189: V-type proton ATPase 16 kDa proteolipid subunit [K02155]
- 110709862: V-type proton ATPase 16 kDa proteolipid subunit [K02155]
- cox1 (39331972): cytochrome c oxidase subunit 1 [K02256; EC 7.1.1.9]
- 110695493: cytochrome c oxidase assembly protein COX11, mitochondrial-like isoform X1 [K02258]
- 110724391: cytochrome c oxidase assembly protein COX11, mitochondrial-like isoform X1 [K02258]
- 110737642: cytochrome c oxidase assembly protein subunit 17 [K02260]
- cox2 (39331948): cytochrome c oxidase subunit 2 [K02261]
- 110703544: cytochrome c oxidase subunit 3 [K02262]
- cox3 (39331935): cytochrome c oxidase subunit 3 [K02262]
- 110686160: cytochrome c oxidase subunit 6a, mitochondrial-like [K02266]
- 110687682: cytochrome c oxidase subunit 6b-1-like [K02267]
- 110706622: cytochrome c oxidase subunit 6b-1-like [K02267]
- 110732189: V-type proton ATPase subunit c''2 [K03661]
- 110695504: NADH dehydrogenase [ubiquinone] iron-sulfur protein 4, mitochondrial-like [K03937]
- 110717484: NADH dehydrogenase [ubiquinone] iron-sulfur protein 6, mitochondrial-like [K03939]
- 110690746: NADH dehydrogenase (ubiquinone) 1 alpha subcomplex subunit 1 [K03945]
- 110715391: NADH dehydrogenase [ubiquinone] 1 alpha subcomplex subunit 8-A-like [K03952]
- 110729904: NADH dehydrogenase [ubiquinone] 1 alpha subcomplex subunit 8-A-like [K03952]
- 110701073: acyl carrier protein 2, mitochondrial-like [K03955]
- 110720461: acyl carrier protein 1, mitochondrial-like [K03955]
- 110721579: acyl carrier protein 1, mitochondrial-like [K03955]
- 110731210: acyl carrier protein 3, mitochondrial-like [K03955]
- 110718869: NADH dehydrogenase [ubiquinone] 1 beta subcomplex subunit 9-like [K03965]
- 110724226: NADH dehydrogenase [ubiquinone] 1 beta subcomplex subunit 10-B-like [K03966]
- 110685030: cytochrome c [K08738]
- 110740017: cytochrome c-like [K08738]
- 110727356: NADH dehydrogenase [ubiquinone] 1 alpha subcomplex subunit 13-B-like [K11353]

Modules complete in this genome:
- NADH dehydrogenase (ubiquinone) Fe-S protein/flavoprotein complex, mitochondria (M00143)
- NAD(P)H:quinone oxidoreductase, chloroplasts and cyanobacteria (M00145)
- Cytochrome bc1 complex respiratory unit (M00151)
- F-type ATPase, prokaryotes and chloroplasts (M00157)
